Organism: Leifsonia shinshuensis. Proteins placed by automatic annotation (unreviewed entries).

Sub-pathway: D-glyceraldehyde 3-phosphate and beta-D-fructose 6-phosphate from D-ribose 5-phosphate and D-xylulose 5-phosphate (non-oxidative stage)
Step 2 of 3: transaldolase (EC 2.2.1.2). Genes: tal (HNR13_002260, A0A853CVL9)
  D-sedoheptulose 7-phosphate + D-glyceraldehyde 3-phosphate = D-erythrose 4-phosphate + beta-D-fructose 6-phosphate [RHEA:17053]

Sub-pathway: D-ribulose 5-phosphate from D-glucose 6-phosphate (oxidative stage)
Step 1 of 3: glucose-6-phosphate dehydrogenase (NADP(+)) (EC 1.1.1.49); glucose-6-phosphate dehydrogenase [NAD(P)(+)] (EC 1.1.1.363). Genes: zwf (HNR13_002785, A0A853CVP3), zwf (HNR13_002258, A0A853CX87)
  D-glucose 6-phosphate + NADP(+) = 6-phospho-D-glucono-1,5-lactone + NADPH + H(+) [RHEA:15841]
Step 2 of 3: 6-phosphogluconolactonase (EC 3.1.1.31). Genes: pgl (HNR13_002256, A0A853CUH1)
  6-phospho-D-glucono-1,5-lactone + H2O = 6-phospho-D-gluconate + H(+) [RHEA:12556]
Step 3 of 3: phosphogluconate dehydrogenase (NADP(+)-dependent, decarboxylating) (EC 1.1.1.44). Genes: HNR13_001723 (A0A853CR83)
  6-phospho-D-gluconate + NADP(+) = D-ribulose 5-phosphate + CO2 + NADPH [RHEA:10116]

Pathway: pentose phosphate pathway (carbohydrate degradation) in Leifsonia shinshuensis.
